Mycolic acid biosynthesis - Draconibacterium orientale
KEGG pathway dori00074
Organism: Draconibacterium orientale (Prokaryotes > Bacteria > Bacteroidota > Draconibacterium)
The steps and any description are KEGG's general ones. This genome's genes are matched to them by orthology.
Class: Metabolism > Lipid metabolism

Mycolic acids are alpha-alkyl, beta-hydroxy long-chain fatty acids, which are essential components of the cell walls of mycobacteria and related bacteria such as Nocardia and Rhodococcus. The structures of mycolic acids are composed of a meromycolic chain and an alpha-branch. Functional groups and carbon chain lengths vary depending on the genus, species and strain levels of bacteria. Corynebacteria also synthesize mycolic acids, called corynomycolic acids, which are shorter and less modified than mycobacterial mycolic acids. In mycobacteria, the biosynthetic pathway starts with de novo synthesis and elongation of fatty acids by FAS I and FAS II, respectively. FAS II products undergo further elongation, desaturation and modification to produce meromycolic acids, while carboxylation of very-long-chain acyl-CoA further elongated by FAS I yields carboxyacyl-CoA (alpha-branch). Mycolic beta-ketoester formed by condensation of the activated meromycolic chain and the carboxylated acyl chain, upon reduction, leads to the mature mycolate, TMM (trehalose monomycolate). Mycolyltransferase (Ag85) then catalyzes the transfer of a mycolate from TMM to the cell wall arabinogalactan and to other TMMs to form mAGP and TDM (trehalose dimycolate), respectively.

## Reactions
  Malonyl-CoA + Acyl-carrier protein => Malonyl-[acyl-carrier protein]. Malonyl-CoA + Acyl-carrier protein <=> CoA + Malonyl-[acyl-carrier protein] (R01626, EC 2.3.1.39). Catalysed by [acyl-carrier-protein] S-malonyltransferase: FH5T_01475.
